A KEGG organism pathway
Organism: Agreia sp. COWG (Prokaryotes > Bacteria > Actinomycetota > Agreia)
Genes are placed on KEGG's reference pathway by orthology. The organism may not use every step.

Interactions and regulation (reference wiring, genes placed by orthology)
Key: -> activation, -| inhibition, => induced expression, =| repressed expression, --- binding, -+- dissociation, ..> indirect effect, -/- lost interaction, ... state change.
Orthophosphate is linked to AGREI_2738 [phoR] (relation type not given)
Orthophosphate is linked to senX (relation type not given)
senX -> regX (phosphorylation)
regX => AGREI_1956 [ALP]; AGREI_0361 [pstS]/AGREI_2324 [pstS]; senX
Potassium cation -> kdpD
kdpD -> kdpE (phosphorylation)
kdpE => kdpA; kdpB; kdpC
AGREI_0183 [desK]/AGREI_1260 [desK]/AGREI_3184 [desK] -> desR/yvfU (phosphorylation)
mtrB -> mtrA (phosphorylation)
mtrA => dnaA
AGREI_3191 [vanSAc] -> cutR (phosphorylation)
cutR => AGREI_1144 [vanJ]; AGREI_0263 [vanY]
AGREI_P0059 [regA] => cydA; cydB

Genes
AGREI_2738: Signal transduction histidine kinase [K07636; EC 2.7.13.3]
AGREI_1956: Alkaline phosphatase [K01077; EC 3.1.3.1]
senX (AGREI_2311): Signal-transduction histidine kinase senX3 [K07768; EC 2.7.13.3]
regX (AGREI_2310): Sensory transduction protein regX3 [K07776]
AGREI_0361: Phosphate ABC transporter, phosphate-binding protein [K02040]
AGREI_2324: Phosphate-binding protein PstS [K02040]
kdpD (AGREI_3115): Sensor protein KdpD [K07646; EC 2.7.13.3]
kdpE (AGREI_3116): DNA-binding response regulator in two-component regulatory system with KdpD [K07667]
kdpA (AGREI_3112): potassium translocating ATPase, subunit [K01546]
kdpB (AGREI_3113): potassium translocating ATPase, subunit [K01547; EC 7.2.2.6]
kdpC (AGREI_3114): Potassium-transporting ATPase KdpC subunit [K01548]
AGREI_1524: Cytochrome oxidase assembly protein [K02259; EC 1.17.99.9]
AGREI_3028: Histidine kinase domain-containing protein [K07652; EC 2.7.13.3]
lsdA (AGREI_2513): Levansucrase [K00692; EC 2.4.1.10]
AGREI_1972: PDZ domain-containing protein [K08372; EC 3.4.21.-]
mtrB (AGREI_0866): Sensor histidine kinase MtrB [K07654; EC 2.7.13.3]
mtrA (AGREI_0865): DNA-binding response regulator MtrA [K07670]
dnaA (AGREI_0001): chromosomal replication initiator informational ATPase [K02313]
AGREI_0514: conserved membrane protein of unknown function [K14205; EC 2.3.2.3]
AGREI_3191: Histidine kinase [K18351; EC 2.7.13.3]
cutR (AGREI_3192): Transcriptional regulatory protein CutR [K18352]
AGREI_0263: D-alanyl-D-alanine carboxypeptidase [K07260; EC 3.4.17.14]
AGREI_1144: Endo/exonuclease/phosphatase domain-containing protein [K18353]
AGREI_3034: Citrate lyase beta chain [K01644; EC 4.1.3.34]
AGREI_0183: Two-component system sensor histidine kinase DesK [K07778; EC 2.7.13.3]
AGREI_1260: Sensor histidine kinase [K07778; EC 2.7.13.3]
AGREI_3184: Two-component system, NarL family, sensor histidine kinase DesK [K07778; EC 2.7.13.3]
desR (AGREI_0182): Transcriptional regulatory protein DesR [K07693]
desR (AGREI_1261): Transcriptional regulatory protein DesR [K07693]
yvfU (AGREI_3183): two-component response regulator [YvfT] [K07693]
AGREI_1932: conserved protein of unknown function [K02651]
AGREI_0743: Type II/type IV pathway secretion protein [K02283; EC 7.4.2.8]
AGREI_1935: Pilus assembly protein CpaF [K02283; EC 7.4.2.8]
AGREI_0744: T2SSF domain-containing protein [K12510]
AGREI_1934: Flp pilus assembly protein TadB [K12510]
AGREI_1933: Pilus assembly protein [K12511]
AGREI_0888: Glutamine synthetase [K01915; EC 6.3.1.2]
glnA (AGREI_1658): glutamine synthetase [K01915; EC 6.3.1.2]
glnA (AGREI_1661): glutamine synthetase [K01915; EC 6.3.1.2]
AGREI_1514: 3-ketoacyl-CoA thiolase [K00626; EC 2.3.1.9]
dctA (AGREI_0600): C4-dicarboxylate transport protein [K11103]
dctA (AGREI_2837): C4-dicarboxylate transport protein [K11103]
AGREI_2938: cAMP-binding proteins - catabolite gene activator and regulatory subunit of cAMP-dependent protein kinases [K10914]
AGREI_P0059: conserved protein of unknown function [K15012]
cydA (AGREI_1272): cytochrome bb' ubiquinol oxidase (subunit I) [K00425; EC 7.1.1.7]
cydB (AGREI_1273): cytochrome bb' ubiquinol oxidase (subunit II) [K00426; EC 7.1.1.7]
AGREI_0538: Low molecular weight protein-tyrosine-phosphatase Wzb [K25307; EC 3.1.3.48]
ptpA (AGREI_3380): Low molecular weight protein-tyrosine-phosphatase [K25307; EC 3.1.3.48]
AGREI_1398: Endoglucanase E1 [K01179; EC 3.2.1.4]
AGREI_2744: Glucanase [K01179; EC 3.2.1.4]

This pathway is Two-component system - Agreia sp. COWG.
KEGG pathway agx02020
Class: Environmental Information Processing > Signal transduction
